Ubiquinone and other terpenoid-quinone biosynthesis in Acidaminococcus massiliensis Marseille P2828
Subsystem of AGORA2 Acidaminococcus massiliensis Marseille P2828, a genome-scale metabolic model of Acidaminococcus massiliensis Marseille P2828, version 2.01. It holds 16 reactions.

1. Chorismate pyruvate lyase (CHRPL), EC 4.1.3.40
   chorismate → 4-hydroxybenzoate + Pyruvate  (cytosol)

2. Hydroxybenzoate octaprenyltransferase (HBZOPT), EC 2.5.1.39
   4-hydroxybenzoate + all-trans-Octaprenyl diphosphate → 3-Octaprenyl-4-hydroxybenzoate + Diphosphate  (cytosol)

3. Octaprenyl-hydroxybenzoate decarboxylase (OPHBDC), EC 4.1.1.-
   3-Octaprenyl-4-hydroxybenzoate + H+ → 2-Octaprenylphenol + CO2  (cytosol)

4. 2-Octaprenylphenol hydroxylase (anaerobic) (OPHHX3)
   2-Octaprenylphenol + 2 ATP + 3 H2O + NAD+ → 2-Octaprenyl-6-hydroxyphenol + 2 ADP + 3 H+ + NADH + 2 phosphate  (cytosol)

5. 2-octaprenyl-6-hydroxyphenol methylase (OHPHM), EC 2.1.1.222, 2.1.1.64
   2-Octaprenyl-6-hydroxyphenol + S-Adenosyl-L-methionine → 2-Octaprenyl-6-methoxyphenol + S-Adenosyl-L-homocysteine + H+  (cytosol)

6. 2-octaprenyl-6-methoxyphenol hydroxylase (anaerobic) (OMPHHX3), EC 1.14.13.-
   2-Octaprenyl-6-methoxyphenol + 2 ATP + 3 H2O + NAD+ → 2-Octaprenyl-6-methoxy-1,4-benzoquinol + 2 ADP + 3 H+ + NADH + 2 phosphate  (cytosol)

7. 2-Octaprenyl-6-methoxy-benzoquinol methylase (OMBZLM), EC 2.1.1.201
   2-Octaprenyl-6-methoxy-1,4-benzoquinol + S-Adenosyl-L-methionine → 2-Octaprenyl-3-methyl-6-methoxy- 1,4-benzoquinol + S-Adenosyl-L-homocysteine + H+  (cytosol)

8. 2-Octaprenyl-3-methyl-6-methoxy-1,4-benzoquinol hydroxylase (anaerobic) (OMMBLHX3), EC 1.14.13.-
   2-Octaprenyl-3-methyl-6-methoxy- 1,4-benzoquinol + 2 ATP + 3 H2O + NAD+ → 2-Octaprenyl-3-methyl-5-hydroxy-6-methoxy-1,4-benzoquinol + 2 ADP + 3 H+ + NADH + 2 phosphate  (cytosol)

9. 3-Dimethylubiquinonol 3-methyltransferase (DMQMT), EC 2.1.1.64
   2-Octaprenyl-3-methyl-5-hydroxy-6-methoxy-1,4-benzoquinol + S-Adenosyl-L-methionine → S-Adenosyl-L-homocysteine + H+ + Ubiquinol-8  (cytosol)

10. 2 succinyl 6 hydroxy 2 4 cyclohexadiene 1 carboxylate synthase (2S6HCC), EC 4.2.99.20, 2.2.1.9
   2-Oxoglutarate + H+ + Isochorismate ⇌ 2-Succinyl-6-hydroxy-2,4-cyclohexadiene-1-carboxylate + CO2 + Pyruvate  (cytosol)

11. O-succinylbenzoate-CoA synthase (SUCBZS), EC 4.2.1.-
   2-Succinyl-6-hydroxy-2,4-cyclohexadiene-1-carboxylate → H2O + o-Succinylbenzoate  (cytosol)

12. o-succinylbenzoate-CoA ligase (SUCBZL), EC 6.2.1.26
   ATP + CoA + o-Succinylbenzoate → AMP + Diphosphate + O-Succinylbenzoyl-CoA  (cytosol)

13. naphthoate synthase (NPHS), EC 4.1.3.36
   O-Succinylbenzoyl-CoA → CoA + 1,4-Dihydroxy-2-naphthoate  (cytosol)

14. 1,4-dihydroxy-2-naphthoate octaprenyltransferase (DHNAOT4), EC 2.5.1.74
   1,4-Dihydroxy-2-naphthoate + H+ + all-trans-Octaprenyl diphosphate → 2-Demethylmenaquinol 8 + CO2 + Diphosphate  (cytosol)

15. S-adenosylmethione:2-demthylmenaquinole methyltransferase (menaquinone 8) (AMMQLT8), EC 2.1.1.163
   2-Demethylmenaquinol 8 + S-Adenosyl-L-methionine → S-Adenosyl-L-homocysteine + H+ + Menaquinol 8  (cytosol)

16. isochorismate synthase (ICHORS), EC 5.4.99.6
   chorismate ⇌ Isochorismate  (cytosol)